A KEGG organism pathway
Organism: Chloroherpeton thalassium (Prokaryotes > Bacteria > Chlorobiota > Chloroherpeton)
Genes are placed on KEGG's reference pathway by orthology. The organism may not use every step.

[Interactions and regulation (reference wiring, genes placed by orthology)]
  Key: -> activation, -| inhibition, => induced expression, =| repressed expression, --- binding, -+- dissociation, ..> indirect effect, -/- lost interaction, ... state change.
  Ctha_2211 [MMAB] -> Cob(II)alamin (binding/association)
  Cobamide coenzyme -> Ctha_0849 [MUT]/Ctha_0850 [MUT]
  Cobamide coenzyme --- Ctha_1330 [MMAA]
  Ctha_1330 [MMAA] --- Ctha_0849 [MUT]/Ctha_0850 [MUT]

[Genes]
  Ctha_2211: ATP/cobalamin adenosyltransferase [K00798; EC 2.5.1.17]
  Ctha_1330: LAO/AO transport system ATPase [K07588; EC 3.6.5.-]
  Ctha_0849: methylmalonyl-CoA mutase, large subunit [K01847; EC 5.4.99.2]
  Ctha_0850: Methylmalonyl-CoA mutase [K01847; EC 5.4.99.2]
  Ctha_0321: methionine synthase [K00548; EC 2.1.1.13]

Name of this pathway: Cobalamin transport and metabolism - Chloroherpeton thalassium
KEGG pathway cts04980
Class: Organismal Systems > Digestive system
